AMP biosynthesis via de novo pathway in Gordonia soli NBRC 108243

Class: Purine metabolism. Proteins placed by automatic annotation (unreviewed entries).

Sub-pathway: AMP from IMP
Step 1 of 2: adenylosuccinate synthase (EC 6.3.4.4). Genes: purA (GS4_12_00050, M0QIN1)
  IMP + L-aspartate + GTP = N(6)-(1,2-dicarboxyethyl)-AMP + GDP + phosphate + 2 H(+) [RHEA:15753]
Step 2 of 2: adenylosuccinate lyase (EC 4.3.2.2). Genes: purB (GS4_36_00540, M0QPR1)
  (2S)-2-[5-amino-1-(5-phospho-beta-D-ribosyl)imidazole-4-carboxamido]succinate = 5-amino-1-(5-phospho-beta-D-ribosyl)imidazole-4-carboxamide + fumarate [RHEA:23920]
  N(6)-(1,2-dicarboxyethyl)-AMP = fumarate + AMP [RHEA:16853]
